Pathway: Glyoxylate and dicarboxylate metabolism - Pseudooceanicola algae
KEGG pathway palw00630
Organism: Pseudooceanicola algae (Prokaryotes > Bacteria > Alphaproteobacteria > Pseudooceanicola)
The steps and any description are KEGG's general ones. This genome's genes are matched to them by orthology.
Class: Metabolism > Carbohydrate metabolism

[Ethylmalonyl pathway (module M00373, complete in this genome)]
1. Acetyl-CoA => Acetoacetyl-CoA. 2 Acetyl-CoA <=> CoA + Acetoacetyl-CoA (R00238, EC 2.3.1.9). Catalysed by acetyl-CoA C-acetyltransferase: phaA (PSAL_019310), bktB (PSAL_028300), fadA (PSAL_016020).
2. Acetoacetyl-CoA => (R)-3-Hydroxybutanoyl-CoA. (R)-3-Hydroxybutanoyl-CoA + NADP+ <=> Acetoacetyl-CoA + NADPH + H+ (R01977, EC 1.1.1.36). Catalysed by acetoacetyl-CoA reductase: phaB (PSAL_019320).
3. (R)-3-Hydroxybutanoyl-CoA => Crotonoyl-CoA. (R)-3-Hydroxybutanoyl-CoA <=> Crotonoyl-CoA + H2O (R03027, EC 4.2.1.55). Catalysed by 3-hydroxybutyryl-CoA dehydratase: PSAL_033870.
4. Crotonoyl-CoA => (2S)-Ethylmalonyl-CoA. (2S)-Ethylmalonyl-CoA + NADP+ <=> Crotonoyl-CoA + CO2 + NADPH + H+ (R09291, EC 1.3.1.85). Catalysed by crotonyl-CoA carboxylase/reductase: ccr (PSAL_018850).
5. (2S)-Ethylmalonyl-CoA <=> (2R)-Ethylmalonyl-CoA (R09979, EC 5.1.99.1). Catalysed by methylmalonyl-CoA/ethylmalonyl-CoA epimerase: epi (PSAL_033570).
6. (2R)-Ethylmalonyl-CoA <=> (2S)-Methylsuccinyl-CoA (R09292, EC 5.4.99.63). Catalysed by ethylmalonyl-CoA mutase: ecm (PSAL_018860).
7. (2S)-Methylsuccinyl-CoA => 2-Methylfumaryl-CoA. (2S)-Methylsuccinyl-CoA + Electron-transferring flavoprotein <=> 2-Methylfumaryl-CoA + Reduced electron-transferring flavoprotein (R09293, EC 1.3.8.12). Catalysed by (2S)-methylsuccinyl-CoA dehydrogenase: mcd (PSAL_022590).
8. 2-Methylfumaryl-CoA => L-erythro-3-Methylmalyl-CoA. L-erythro-3-Methylmalyl-CoA <=> 2-Methylfumaryl-CoA + H2O (R05076, EC 4.2.1.148). Catalysed by 2-methylfumaryl-CoA hydratase: mch (PSAL_019000).
9. L-erythro-3-Methylmalyl-CoA => Propanoyl-CoA + Glyoxylate. Propanoyl-CoA + Glyoxylate <=> L-erythro-3-Methylmalyl-CoA (R00934, EC 4.1.3.24). Catalysed by malyl-CoA/(S)-citramalyl-CoA lyase: mcl1 (PSAL_024060).
10. Glyoxylate <=> L-Malyl-CoA. L-Malyl-CoA <=> Acetyl-CoA + Glyoxylate (R00473, EC 4.1.3.24). Catalysed by malyl-CoA/(S)-citramalyl-CoA lyase: mcl1.
11. L-Malyl-CoA => (S)-Malate. L-Malyl-CoA + H2O <=> (S)-Malate + CoA (R10612, EC 3.1.2.30). Catalysed by (3S)-malyl-CoA thioesterase: mcl2 (PSAL_019030).
12. From the product of step 9: Propanoyl-CoA => (S)-Methylmalonyl-CoA. ATP + Propanoyl-CoA + HCO3- <=> ADP + Orthophosphate + (S)-Methylmalonyl-CoA (R01859, EC 6.4.1.3). Catalysed by propionyl-CoA carboxylase alpha subunit: accA1 (PSAL_031700); propionyl-CoA carboxylase beta subunit: pccB (PSAL_031650).
13. (S)-Methylmalonyl-CoA => (R)-Methylmalonyl-CoA. (R)-Methylmalonyl-CoA <=> (S)-Methylmalonyl-CoA (R02765, EC 5.1.99.1). Catalysed by methylmalonyl-CoA/ethylmalonyl-CoA epimerase: epi.
14. (R)-Methylmalonyl-CoA <=> Succinyl-CoA (R00833, EC 5.4.99.2). Catalysed by methylmalonyl-CoA mutase: mcm (PSAL_031710).

[Photorespiration (module M00532, partly present)]
1. D-Ribulose 1,5-bisphosphate => 2-Phosphoglycolate + 3-Phospho-D-glycerate. Reaction R03140. No gene is listed for this step.
2. 2-Phosphoglycolate => Glycolate. 2-Phosphoglycolate + H2O <=> Glycolate + Orthophosphate (R01334, EC 3.1.3.18). Catalysed by phosphoglycolate phosphatase: PSAL_020050, gph_1 (PSAL_004790), gph_2 (PSAL_013220).
3. Glycolate + Oxygen <=> Glyoxylate + Hydrogen peroxide (R00475, EC 1.1.3.15). Catalysed by glycolate dehydrogenase FAD-linked subunit: PSAL_029660; glycolate dehydrogenase FAD-binding subunit: PSAL_029670; glycolate dehydrogenase iron-sulfur subunit: lutA (PSAL_029680).
4. Hydrogen peroxide => Oxygen. 2 Hydrogen peroxide <=> Oxygen + 2 H2O (R00009, EC 1.11.1.6). Catalysed by catalase: katE (PSAL_036560).
5. From the product of step 3: Glyoxylate + L-Glutamate => 2-Oxoglutarate + Glycine. Glycine + 2-Oxoglutarate <=> Glyoxylate + L-Glutamate (R00372, EC 2.6.1.44). Catalysed by alanine-glyoxylate transaminase / serine-glyoxylate transaminase / serine-pyruvate transaminase: sgaA (PSAL_002240).
* Alternative to step 5: Glyoxylate => Glycine. L-Alanine + Glyoxylate <=> Pyruvate + Glycine (R00369, EC 2.6.1.44). Catalysed by alanine-glyoxylate transaminase / serine-glyoxylate transaminase / serine-pyruvate transaminase: sgaA.
6. Glycine => L-Serine. 5,10-Methylenetetrahydrofolate + Glycine + H2O <=> Tetrahydrofolate + L-Serine (R00945, EC 2.1.2.1). Catalysed by glycine hydroxymethyltransferase: glyA2 (PSAL_016190).
7. L-Serine + Glyoxylate <=> Hydroxypyruvate + Glycine (R00588, EC 2.6.1.45). Catalysed by alanine-glyoxylate transaminase / serine-glyoxylate transaminase / serine-pyruvate transaminase: sgaA.
8. Hydroxypyruvate => D-Glycerate. D-Glycerate + NAD+ <=> Hydroxypyruvate + NADH + H+ (R01388, EC 1.1.1.26, 1.1.1.81). Catalysed by glyoxylate reductase: PSAL_020660; glyoxylate/hydroxypyruvate reductase: ghrA (PSAL_031800). Alternatively: D-Glycerate + NADP+ <=> Hydroxypyruvate + NADPH + H+ (R01392, EC 1.1.1.79, 1.1.1.81). Catalysed by glyoxylate/hydroxypyruvate reductase: ghrA.
9. D-Glycerate => 3-Phospho-D-glycerate. Reaction R01514. No gene is listed for this step.
10. From the product of step 7: Glycine => Ammonia. Glycine + Tetrahydrofolate + NAD+ <=> 5,10-Methylenetetrahydrofolate + Ammonia + CO2 + NADH + H+ (R01221, EC 1.4.1.27). Catalysed by glycine cleavage system P protein (glycine dehydrogenase): gcvP (PSAL_022100); dihydrolipoyl dehydrogenase: lpd3 (PSAL_019160), lpd (PSAL_011100); glycine cleavage system T protein (aminomethyltransferase): gcvT (PSAL_022120); glycine cleavage system H protein: gcvH (PSAL_022110).

[Methylaspartate cycle (module M00740, partly present)]
1. Oxaloacetate + Acetyl-CoA <=> Citrate. Citrate + CoA <=> Acetyl-CoA + H2O + Oxaloacetate (R00351, EC 2.3.3.1). Catalysed by citrate synthase: gltA (PSAL_010780).
2. Citrate <=> cis-Aconitate. Citrate <=> cis-Aconitate + H2O (R01325, EC 4.2.1.3). Catalysed by aconitate hydratase: acnA (PSAL_011940).
3. cis-Aconitate <=> Isocitrate. Isocitrate <=> cis-Aconitate + H2O (R01900, EC 4.2.1.3). Catalysed by aconitate hydratase: acnA.
4. Isocitrate => Oxalosuccinate. Isocitrate + NADP+ <=> Oxalosuccinate + NADPH + H+ (R01899, EC 1.1.1.42). Catalysed by isocitrate dehydrogenase: icd_1 (PSAL_007840), icd_2 (PSAL_020990).
5. Oxalosuccinate => 2-Oxoglutarate. Oxalosuccinate <=> 2-Oxoglutarate + CO2 (R00268, EC 1.1.1.42). Catalysed by isocitrate dehydrogenase: icd_1, icd_2.
6. 2-Oxoglutarate => L-Glutamate. L-Glutamate + NADP+ + H2O <=> 2-Oxoglutarate + Ammonia + NADPH + H+ (R00248, EC 1.4.1.3). Catalysed by glutamate dehydrogenase (NAD(P)+): gdhA (PSAL_004020).
7. L-Glutamate => L-threo-3-Methylaspartate. Reaction R00262. No gene is listed for this step.
8. L-threo-3-Methylaspartate => Mesaconate. Reaction R03696. No gene is listed for this step.
9. Mesaconate => 2-Methylfumaryl-CoA. Reaction R10904. No gene is listed for this step.
10. 2-Methylfumaryl-CoA => L-erythro-3-Methylmalyl-CoA. Reaction R05076 (mch), as in step 8 of module M00373.
11. L-erythro-3-Methylmalyl-CoA => Glyoxylate. Reaction R00934 (mcl1), as in step 9 of module M00373.
12. Glyoxylate + Acetyl-CoA <=> L-Malyl-CoA. Reaction R00473 (mcl1), as in step 10 of module M00373.
13. L-Malyl-CoA => (S)-Malate. Reaction R10612 (mcl2), as in step 11 of module M00373.
14. (S)-Malate <=> Oxaloacetate. (S)-Malate + NAD+ <=> Oxaloacetate + NADH + H+ (R00342, EC 1.1.1.37). Catalysed by malate dehydrogenase: mdh_1 (PSAL_019050).

[Further reactions]
* (S)-Malate <=> Glyoxylate. (S)-Malate + CoA <=> Acetyl-CoA + H2O + Glyoxylate (R00472, EC 2.3.3.9). Catalysed by malate synthase: glcB (PSAL_026660).
* Formate <=> CO2. Formate + NAD+ <=> H+ + CO2 + NADH (R00519, EC 1.17.1.9). Catalysed by formate dehydrogenase major subunit: PSAL_014440; formate dehydrogenase iron-sulfur subunit: hndC (PSAL_014450); formate dehydrogenase subunit delta: PSAL_014420; formate dehydrogenase subunit gamma: hndA (PSAL_014460).
* Glycolaldehyde <=> Glycolate. Glycolaldehyde + NAD+ + H2O <=> Glycolate + NADH + H+ (R01333, EC 1.2.1.21). Catalysed by lactaldehyde dehydrogenase / glycolaldehyde dehydrogenase: aldA_1 (PSAL_017360).
* Glycolate <=> Glyoxylate. Glycolate + NADP+ <=> Glyoxylate + NADPH + H+ (R00465, EC 1.1.1.79). Catalysed by glyoxylate/hydroxypyruvate reductase: ghrA.
* Glycolate => Glyoxylate. Glycolate + Acceptor <=> Glyoxylate + Reduced acceptor (R00476, EC 1.1.99.14). Catalysed by glycolate dehydrogenase FAD-linked subunit: PSAL_029660; glycolate dehydrogenase FAD-binding subunit: PSAL_029670; glycolate dehydrogenase iron-sulfur subunit: lutA.
* Glycolate <=> Glyoxylate. Glycolate + NAD+ <=> Glyoxylate + NADH + H+ (R00717, EC 1.1.1.26). Catalysed by glyoxylate reductase: PSAL_020660.
* L-Glutamate => L-Glutamine. ATP + L-Glutamate + Ammonia <=> ADP + Orthophosphate + L-Glutamine (R00253, EC 6.3.1.2). Catalysed by glutamine synthetase: ipuC (PSAL_034130), atdA1 (PSAL_037230), glnA (PSAL_011850), puuA_1 (PSAL_013850), puuA_2 (PSAL_013870).
* D-Glycerate => 2-Phospho-D-glycerate. D-Glycerate + ATP <=> 2-Phospho-D-glycerate + ADP (R08572, EC 2.7.1.165). Catalysed by glycerate 2-kinase: ttuD (PSAL_024710).
* Acetate => Acetyl-CoA. ATP + Acetate + CoA <=> AMP + Diphosphate + Acetyl-CoA (R00235, EC 6.2.1.1). Catalysed by acetyl-CoA synthetase: acsA_1 (PSAL_003020).
* 4-Hydroxy-2-oxoglutarate <=> Pyruvate + Glyoxylate (R00470, EC 4.1.3.42). Catalysed by 2-dehydro-3-deoxyphosphogluconate aldolase / (4S)-4-hydroxy-2-oxoglutarate aldolase: eda (PSAL_006500).
* N-Formylderivatives => Formate. N-Formyl-L-glutamate + H2O <=> Formate + L-Glutamate (R00525, EC 3.5.1.68). Catalysed by N-formylglutamate deformylase: PSAL_029180.
* N-Formylderivatives => Formate. 10-Formyltetrahydrofolate + H2O <=> Formate + Tetrahydrofolate (R00944, EC 3.5.1.10). Catalysed by formyltetrahydrofolate deformylase: purU (PSAL_026100).
* N-Formylderivatives => Formate. L-Formylkynurenine + H2O <=> Formate + L-Kynurenine (R01959, EC 3.5.1.9). Catalysed by arylformamidase: PSAL_018040, PSAL_014930, PSAL_014950.

[Compounds on the reference map, across all species]
Oxygen; CO2; Ammonia; Pyruvate; Acetyl-CoA; L-Glutamate; 2-Oxoglutarate; Hydrogen peroxide; Acetate; Oxaloacetate; Glycine; Succinate; Glyoxylate; Formate; L-Glutamine; L-Serine; Succinyl-CoA; Propanoyl-CoA; Glycerone phosphate; Butanoyl-CoA; (S)-Malate; Citrate; Glycolate; Hydroxypyruvate; 3-Phospho-D-glycerate; Oxalate; D-Glycerate; Glycolaldehyde; Isocitrate; Oxalyl-CoA; Acetoacetyl-CoA; cis-Aconitate; meso-Tartaric acid; 2-Phospho-D-glycerate; (S)-Methylmalonyl-CoA; Formyl-CoA; Crotonoyl-CoA; Pentanoyl-CoA; (R,R)-Tartaric acid; Dihydroxyfumarate; 2-Phosphoglycolate; 4-Hydroxy-2-oxoglutarate; 2-Hydroxy-3-oxopropanoate; D-Ribulose 1,5-bisphosphate; (R)-Methylmalonyl-CoA; Ethylene glycol; Mesaconate; 3-Ethylmalate; 3-Oxalomalate; 3-Propylmalate; Formyl phosphate; 2-Hydroxy-3-oxoadipate; 2-Hydroxy-3-oxosuccinate; trans-2,3-Epoxysuccinate; (R)-3-Hydroxybutanoyl-CoA; L-threo-3-Methylaspartate; L-Malyl-CoA; L-erythro-3-Methylmalyl-CoA; 2-Methylfumaryl-CoA; N-Formylderivatives; (2S)-Ethylmalonyl-CoA; (2S)-Methylsuccinyl-CoA; (2R)-Ethylmalonyl-CoA; D-Ribulose 1-phosphate

[Modules complete in this genome]
* Ethylmalonyl pathway (M00373)
* Propanoyl-CoA metabolism, propanoyl-CoA => succinyl-CoA (M00741)
* Glycine cleavage system (M00621)

[Related pathways]
* Glycolysis / Gluconeogenesis; Citrate cycle (TCA cycle); Pentose phosphate pathway; Ascorbate and aldarate metabolism; Fatty acid degradation; Purine metabolism; Alanine, aspartate and glutamate metabolism; Glycine, serine and threonine metabolism; Pyruvate metabolism; Carbon fixation by Calvin cycle; Vitamin B6 metabolism; Nitrogen metabolism
